Organism: Acidaminobacter hydrogenoformans DSM 2784. Proteins placed by automatic annotation (unreviewed entries).

Other members. Genes: SAMN03080599_03243 (A0A1G5S8Q3)

Pathway: L-methionine biosynthesis via salvage pathway (amino-acid biosynthesis) in Acidaminobacter hydrogenoformans DSM 2784.
